Organism: Rattus norvegicus (translated from human by orthology)
Evidence: text mining, prediction, high-throughput screens or automatic expansion of pathway diagrams; not curated as such by hand

Text-mined or predicted regulation:
1. Sp1 (Transcription factor Sp1) induces transcription of [this gene product] [ExTRI; PMID 11368903, 24010737]
2. D4A1T1 induces transcription of [this gene product] [ExTRI; PMID 11368903]
3. E2f4 regulates transcription of [this gene product] [ARACNe-GTEx, HTRIdb, PAZAR, DoRothEA confidence D; PMID 17531812]
4. Esr1 induces transcription of [this gene product] [ExTRI; PMID 16645043]
5. [this gene product] induces transcription of [this gene product] [ExTRI; PMID 11368903]
6. Transcription factors without a cited paper, each regulates transcription of [this gene product]: A0A8I5ZJF5, A0A8I5ZRK7, A0A8I6ASJ8, Hbp1, Sox9, Sp4 [ReMap, DoRothEA confidence D]; A0A8I5ZMQ8, Egr1, Ets1, Fos, Hnf4a, Prdm14, Spi1, Tfap2c [PAZAR, DoRothEA confidence D]; Tp53 [ARACNe-GTEx, PAZAR, DoRothEA confidence D]

Target: Mta2
Identifier: F7F888